One subsystem of EMBL GEMs Gloeomargarita lithophora Alchichica D10, a genome-scale metabolic model of Gloeomargarita lithophora Alchichica D10: 11 reactions and 11 genes.
The model file names no subsystems; reactions are grouped by the subsystem or pathway that their identifiers have in BiGG, VMH, KEGG or MetaCyc, so a group may be only a fragment of its pathway.

reaction | equation | compartment | EC | gene rule | PMID
Aspartate kinase | L-Aspartate + ATP ⇌ 4-Phospho-L-aspartate + ADP | cytosol | 2.7.2.4 | WP_071455036.1 | -
Dihydrodipicolinate synthase | L-Aspartate 4-semialdehyde + Pyruvate → 2,3-Dihydrodipicolinate + H+ + 2 H2O | cytosol | - | WP_099092520.1 | -
Dihydrodipicolinate reductase (NADPH) | 2,3-Dihydrodipicolinate + H+ + NADPH → NADP+ + 2,3,4,5-Tetrahydrodipicolinate | cytosol | 1.3.1.26 | WP_071455614.1 | -
Tetrahydrodipicolinate succinylase | H2O + Succinyl-CoA + 2,3,4,5-Tetrahydrodipicolinate → CoA + N-Succinyl-2-L-amino-6-oxoheptanedioate | cytosol | 2.3.1.117 | - | -
Succinyldiaminopimelate transaminase | 2-Oxoglutarate + N-Succinyl-LL-2,6-diaminoheptanedioate ⇌ L-Glutamate + N-Succinyl-2-L-amino-6-oxoheptanedioate | cytosol | 2.6.1.17 | WP_071454842.1 or WP_071454902.1 | -
Homoserine kinase | ATP + L-Homoserine → ADP + H+ + O-Phospho-L-homoserine | cytosol | 2.7.1.39 | WP_071455353.1 | -
Threonine synthase | H2O + O-Phospho-L-homoserine → Phosphate + L-Threonine | cytosol | 4.2.3.1 | WP_071454183.1 or WP_071455288.1 | -
Succinyl-diaminopimelate desuccinylase | H2O + N-Succinyl-LL-2,6-diaminoheptanedioate → LL-2,6-Diaminoheptanedioate + Succinate | cytosol | 3.5.1.18 | - | -
Diaminopimelate epimerase | LL-2,6-Diaminoheptanedioate ⇌ Meso-2,6-Diaminoheptanedioate | cytosol | 5.1.1.7 | WP_071454809.1 | -
Diaminopimelate decarboxylase | Meso-2,6-Diaminoheptanedioate + H+ → CO2 + L-Lysine | cytosol | 4.1.1.20 | WP_071454968.1 | -
Lysine decarboxylase | H+ + L-Lysine → 1,5-Diaminopentane + CO2 | cytosol | 4.1.1.18 | WP_071455548.1 | -

Subsystem: Threonine and Lysine Metabolism